Organism: Bos taurus

Ligands in cell-cell communication lists:
DSPP: listed by ConnectomeDB2025; inferred from the human pair; PMID 27430624
FBN1 (Fibrillin-1): listed by ConnectomeDB2025; inferred from the human pair; PMID 17158881
FN1 (Fibronectin): listed by ConnectomeDB2025; inferred from the human pair; PMID 1532572
SPP1 (Osteopontin): listed by ConnectomeDB2025; inferred from the human pair; PMID 16005200
TGFB1 (Transforming growth factor beta-1 proprotein): listed by ConnectomeDB2025; inferred from the human pair; PMID 10025398, 25383667, 28117447
TGFB3: listed by ConnectomeDB2025; inferred from the human pair; PMID 11821050, 25383667
TNC: listed by ConnectomeDB2025; inferred from the human pair; PMID 23958855
VTN: listed by ConnectomeDB2025; inferred from the human pair; PMID 33526813

Receptor: ITGB6
Protein name: Integrin beta-6